L-lysine biosynthesis via AAA pathway in Mongoliitalea lutea

Class: Amino-acid biosynthesis. Proteins placed by automatic annotation (unreviewed entries).

Sub-pathway: L-lysine from L-alpha-aminoadipate (fungal route)
Step 3 of 3: saccharopine dehydrogenase (NAD(+), L-lysine-forming) (EC 1.5.1.7). Genes: GCM10008106_28860 (A0A8J3CYT7)
  L-saccharopine + NAD(+) + H2O = L-lysine + 2-oxoglutarate + NADH + H(+) [RHEA:12440]
